Carbohydrates and related molecules in Legionella gratiana Lyon 8420412
Subsystem of EMBL GEMs Legionella gratiana Lyon 8420412, a genome-scale metabolic model of Legionella gratiana Lyon 8420412. It holds 3 reactions and 1 gene.
The model file names no subsystems; reactions are grouped by the subsystem or pathway that their identifiers have in BiGG, VMH, KEGG or MetaCyc, so a group may be only a fragment of its pathway.

- H2O + Formamide -> Formate + Ammonium in the cytosol. FORAMD (EC 3.5.1.49), no gene assigned.
- ATP + 2-Inosose -> ADP + Dihydroxyacetone phosphate + 2 H+ + Malonate semialdehyde in the cytosol. Inositol catabolic reactions  lumped, no gene assigned.
- 2-Methylcitrate <-> Methylisocitrate in the cytosol. Methyl cis aconitase, encoded by WP_058499190.1.